Folate biosynthesis in Leptospirillum ferriphilum ML-04

Genome GCF_000299235.1 (Other_Bacteria); 4 of 9 orthologous groups present.

- FolE, GTP cyclohydrolase I (COG0302; EC 3.5.4.16): LFML04_RS07085 (WP_014961188.1, 191 aa)
- FolK, 7,8-dihydro-6-hydroxymethylpterin-pyrophosphokinase (COG0801; EC 2.7.6.3): LFML04_RS12415 (WP_014960037.1, 175 aa)
- FolP, Dihydropteroate synthase (COG0294; EC 2.5.1.15): LFML04_RS09700 (WP_036081897.1, 283 aa)
- FolC, Folylpolyglutamate synthase/Dihydrofolate synthase (COG0285; EC 6.3.2.12;EC 6.3.2.17): LFML04_RS09445 (WP_014961644.1, 444 aa)
Not found in this genome: FolE2 (COG1469), NIF3 (COG0327), PhoA (COG1785), FolB (COG1539), FolA (COG0262)
